Organism: Ascaris suum. Proteins placed by automatic annotation (unreviewed entries).

Sub-pathway: CDP-diacylglycerol from sn-glycerol 3-phosphate
Step 3 of 3: phosphatidate cytidylyltransferase (EC 2.7.7.41). Genes: F1L2S9, F1L4U7
  a 1,2-diacyl-sn-glycero-3-phosphate + CTP + H(+) = a CDP-1,2-diacyl-sn-glycerol + diphosphate [RHEA:16229]

Pathway: CDP-diacylglycerol biosynthesis (phospholipid metabolism) in Ascaris suum.
